D-ribose degradation in Halomonas organivorans

Class: Carbohydrate metabolism. Proteins placed by automatic annotation (unreviewed entries).

Sub-pathway: D-ribose 5-phosphate from beta-D-ribopyranose
Step 2 of 2: ribokinase (EC 2.7.1.15). Genes: rbsK (FHR96_004004, A0A7W5G7D1)
  D-ribose + ATP = D-ribose 5-phosphate + ADP + H(+) [RHEA:13697]
